Polypeptide chain elongation in Maricaulis salignorans

Class: Protein biosynthesis. Proteins placed by automatic annotation (unreviewed entries).

Other members. Genes: efp (SAMN04488568_1053, A0A1G9QG92)
